# Terpenoid backbone biosynthesis - Xanthomonas cucurbitae
KEGG pathway xcz00900
Organism: Xanthomonas cucurbitae (Prokaryotes > Bacteria > other Gammaproteobacteria > Xanthomonas)
The steps and any description are KEGG's general ones. This genome's genes are matched to them by orthology.
Only part of this genome's gene assignments is listed here.
Class: Metabolism > Metabolism of terpenoids and polyketides

[C5 isoprenoid biosynthesis, non-mevalonate pathway (module M00096, partly present)]
1) D-Glyceraldehyde 3-phosphate + Pyruvate <=> 1-Deoxy-D-xylulose 5-phosphate. Pyruvate + D-Glyceraldehyde 3-phosphate <=> 1-Deoxy-D-xylulose 5-phosphate + CO2 (R05636, EC 2.2.1.7). Catalysed by 1-deoxy-D-xylulose-5-phosphate synthase: EBN15_09505.
2) 1-Deoxy-D-xylulose 5-phosphate => 2-C-Methyl-D-erythritol 4-phosphate. 2-C-Methyl-D-erythritol 4-phosphate + NADP+ <=> 1-Deoxy-D-xylulose 5-phosphate + NADPH + H+ (R05688, EC 1.1.1.267). Catalysed by 1-deoxy-D-xylulose-5-phosphate reductoisomerase: EBN15_05935.
3) 2-C-Methyl-D-erythritol 4-phosphate => 4-(Cytidine 5'-diphospho)-2-C-methyl-D-erythritol. 2-C-Methyl-D-erythritol 4-phosphate + CTP <=> 4-(Cytidine 5'-diphospho)-2-C-methyl-D-erythritol + Diphosphate (R05633, EC 2.7.7.60). Catalysed by 2-C-methyl-D-erythritol 4-phosphate cytidylyltransferase: EBN15_07375.
4) 4-(Cytidine 5'-diphospho)-2-C-methyl-D-erythritol => 2-Phospho-4-(cytidine 5'-diphospho)-2-C-methyl-D-erythritol. 4-(Cytidine 5'-diphospho)-2-C-methyl-D-erythritol + ATP <=> 2-Phospho-4-(cytidine 5'-diphospho)-2-C-methyl-D-erythritol + ADP (R05634, EC 2.7.1.148). Catalysed by 4-diphosphocytidyl-2-C-methyl-D-erythritol kinase: EBN15_03660.
5) 2-Phospho-4-(cytidine 5'-diphospho)-2-C-methyl-D-erythritol => 2-C-Methyl-D-erythritol 2,4-cyclodiphosphate. 2-Phospho-4-(cytidine 5'-diphospho)-2-C-methyl-D-erythritol <=> 2-C-Methyl-D-erythritol 2,4-cyclodiphosphate + CMP (R05637, EC 4.6.1.12). Catalysed by 2-C-methyl-D-erythritol 2,4-cyclodiphosphate synthase: EBN15_07380.
6) 2-C-Methyl-D-erythritol 2,4-cyclodiphosphate => 1-Hydroxy-2-methyl-2-butenyl 4-diphosphate. Reaction R08689 or R10859.
7) 1-Hydroxy-2-methyl-2-butenyl 4-diphosphate => Isopentenyl diphosphate. 1-Hydroxy-2-methyl-2-butenyl 4-diphosphate + 2 Reduced ferredoxin + 2 H+ <=> Isopentenyl diphosphate + 2 Oxidized ferredoxin + H2O (R05884, EC 1.17.7.4). Catalysed by 4-hydroxy-3-methylbut-2-en-1-yl diphosphate reductase: EBN15_05075.
8) Isopentenyl diphosphate <=> Dimethylallyl diphosphate. Reaction R01123.

[C10-C20 isoprenoid biosynthesis, bacteria (module M00364, partly present)]
1) Dimethylallyl diphosphate + Isopentenyl diphosphate => Geranyl diphosphate. Dimethylallyl diphosphate + Isopentenyl diphosphate <=> Diphosphate + Geranyl diphosphate (R01658, EC 2.5.1.1). Catalysed by farnesyl diphosphate synthase: EBN15_11855.
2) Geranyl diphosphate + Isopentenyl diphosphate => trans,trans-Farnesyl diphosphate. Geranyl diphosphate + Isopentenyl diphosphate <=> Diphosphate + trans,trans-Farnesyl diphosphate (R02003, EC 2.5.1.10). Catalysed by farnesyl diphosphate synthase: EBN15_11855.
3) trans,trans-Farnesyl diphosphate + Isopentenyl diphosphate => Geranylgeranyl diphosphate. Reaction R02061.

[Further reactions]
- Acetyl-CoA <=> Acetoacetyl-CoA. 2 Acetyl-CoA <=> CoA + Acetoacetyl-CoA (R00238, EC 2.3.1.9). Catalysed by acetyl-CoA C-acetyltransferase: EBN15_05650, EBN15_19190.
- 1-Hydroxy-2-methyl-2-butenyl 4-diphosphate => Dimethylallyl diphosphate. Dimethylallyl diphosphate + 2 Oxidized ferredoxin + H2O <=> 1-Hydroxy-2-methyl-2-butenyl 4-diphosphate + 2 Reduced ferredoxin + 2 H+ (R08210, EC 1.17.7.4). Catalysed by 4-hydroxy-3-methylbut-2-en-1-yl diphosphate reductase: EBN15_05075.
- trans,trans-Farnesyl diphosphate => di-trans,poly-cis-Undecaprenyl diphosphate. trans,trans-Farnesyl diphosphate + 8 Isopentenyl diphosphate <=> di-trans,poly-cis-Undecaprenyl diphosphate + 8 Diphosphate (R06447, EC 2.5.1.31). Catalysed by undecaprenyl diphosphate synthase: uppS (EBN15_05945).
- trans,trans-Farnesyl diphosphate => all-trans-Octaprenyl diphosphate. trans,trans-Farnesyl diphosphate + 5 Isopentenyl diphosphate <=> all-trans-Octaprenyl diphosphate + 5 Diphosphate (R09248, EC 2.5.1.90). Catalysed by octaprenyl-diphosphate synthase: EBN15_12505.
